A KEGG organism pathway
Organism: Ischnura elegans (blue-tailed damselfly) (Eukaryotes > Animals > Insects > other Insecta)
Derived from the reference map by orthology, which does not show that the pathway is active here.

[Interactions and regulation (reference wiring, genes placed by orthology)]
* por activates Wnt6 group (Wnt6, Wnt2, wg, LOC124157882, LOC124169581, LOC124155231, LOC124160936, LOC124171089).
* Wnt6 group activates fz2/fz and arr.
* arr binds fz2/fz.
* fz2/fz acts indirectly on dsh.
* dsh inhibits sgg.
* dsh binds CkIIalpha/LOC124169789.
* sgg binds LOC124166849.
* sgg inhibits arm by phosphorylation.
* LOC124166849 binds dsh.
* Notum inhibits Wnt6 group.
* 124171336 [SFRP5] inhibits Wnt6 group and fz2/fz.
* Pka-C1/LOC124155769 binds Psn.
* Pka-C1/LOC124155769 inhibits sgg.
* Pka-C1/LOC124155769 phosphorylates arm.
* Psn activates arm.
* CkIalpha binds Axn and arm.
* Axn binds 124158402 [CSNK1E], dsh, sgg and arm.
* 124170568 [MAP3K7] phosphorylates nmo.
* Sirt1 inhibits arm.
* pont binds arm.
* 124157907 [WIF1] inhibits Wnt6 group.
* LOC124158420 activates arr and fz2/fz by binding.
* LOC124158420 activates dsh.
* LOC124163754 inhibits Wnt6 group and arr.
* p53 acts indirectly on 124170825 [SIAH1]/124153387 [SIAH1].
* 124170825 [SIAH1]/124153387 [SIAH1] binds LOC124169750 and arm.
* LOC124169750 binds SkpA.
* SkpA binds ebi.
* ebi ubiquitinates arm.
* slmb ubiquitinates arm.
* slmb binds SkpA.
* SkpA binds Cul1.
* Cul1 binds Roc1a.
* 124171823 [RHOA]/124160586 [RHOA] acts indirectly on bsk.
* 124171823 [RHOA]/124160586 [RHOA] dissociates from DAAM.
* DAAM binds dsh.
* dsh acts indirectly on Rac1/Mtl/124161285 [RAC1].
* dsh binds Vang.
* Rac1/Mtl/124161285 [RAC1] activates bsk.
* fz2/fz binds Ror/LOC124155582 and dnt/124173960 [RYK].
* LOC124160858 binds dsh.
* LOC124157882/LOC124169581 activates fz2/fz.
* fz2/fz acts indirectly on norpA/Plc21C.
* norpA/Plc21C is linked to CaMKII, LOC124160228/LOC124153490 and Pkc53E via Calcium cation.

[Genes]
* por (124170835): protein-serine O-palmitoleoyltransferase porcupine [K00181; EC 2.3.1.250]
* wg (124155233): protein Wnt-1-like [K03209]
* LOC124157882 (124157882): protein Wnt-5b-like [K00444]
* LOC124169581 (124169581): protein Wnt-1-like [K00444]
* Wnt6 (124155232): protein Wnt-6-like [K00445]
* Wnt2 (124157761): protein Wnt-7b [K00572]
* LOC124155231 (124155231): protein Wnt-10a-like [K01357]
* LOC124160936 (124160936): protein Wnt-11b-2-like [K01357]
* LOC124171089 (124171089): protein Wnt-16-like [K01558]
* Notum (124164915): palmitoleoyl-protein carboxylesterase NOTUM [K19882; EC 3.1.1.98]
* 124157907: protein shifted-like isoform X1 [K01691]
* 124171336: secreted frizzled-related protein 1-like [K02222]
* rk (124163049): leucine-rich repeat-containing G-protein coupled receptor 5 [K08399]
* fz (124169721): frizzled-2-like [K02432]
* fz2 (124164254): frizzled-8 [K02375]
* arr (124161936): low-density lipoprotein receptor-related protein 6 [K03068]
* LOC124158420 (124158420): uncharacterized protein LOC124158420 [K10162]
* LOC124163754 (124163754): protein APCDD1-like [K25812]
* 124158402: casein kinase I-like isoform X1 [K08960; EC 2.7.11.1]
* dsh (124157187): segment polarity protein dishevelled homolog DVL-3 isoform X1 [K02353]
* LOC124166849 (124166849): uncharacterized protein LOC124166849 [K03096]
* CkIIalpha (124165283): casein kinase II subunit alpha isoform X1 [K03097; EC 2.7.11.1]
* LOC124169789 (124169789): casein kinase II subunit beta [K03115]
* sgg (124154448): glycogen synthase kinase-3 beta isoform X1 [K03083; EC 2.7.11.26]
* arm (124170217): armadillo segment polarity protein isoform X1 [K02105]
* Axn (124170938): axin isoform X1 [K02157]
* CkIalpha (124153831): casein kinase I [K08957; EC 2.7.11.1]
* Cby (124171629): protein chibby homolog 1 [K23402]
* 124164476: colorectal mutant cancer protein [K26734]
* Sirt1 (124160811): NAD-dependent protein deacetylase sirtuin-1 [K11411; EC 2.3.1.286]
* CtBP (124154340): C-terminal-binding protein isoform X1 [K04496; EC 1.1.1.428]
* LOC124166372 (124166372): transducin-like enhancer protein 4 isoform X1 [K04497]
* LOC124167053 (124167053): protein groucho-like isoform X1 [K04497]
* LOC124171660 (124171660): catenin delta-2-like [K23491]
* LOC124171771 (124171771): armadillo repeat protein deleted in velo-cardio-facial syndrome-like isoform X1 [K23491]
* nej (124162015): histone acetyltransferase p300-like isoform X1 [K04498; EC 2.3.1.48]
* pont (124172888): ruvB-like helicase 1 [K04499; EC 5.6.2.4]
* Med (124163378): mothers against decapentaplegic homolog 4 isoform X1 [K04501]
* Smox (124168651): mothers against decapentaplegic homolog 3 [K23605]
* 124170568: mitogen-activated protein kinase kinase kinase 7-like isoform X1 [K04427; EC 2.7.11.25]
* nmo (124159417): serine/threonine-protein kinase NLK2 isoform X1 [K04468; EC 2.7.11.24]
* Jra (124157984): transcription factor AP-1 [K04448]
* 124161864: G1/S-specific cyclin-D2-like [K10151]
* 124162132: G1/S-specific cyclin-D2-like [K10151]
* Psn (124167741): presenilin-2 [K04505; EC 3.4.23.-]
* LOC124155769 (124155769): cAMP-dependent protein kinase catalytic subunit beta-like [K04345; EC 2.7.11.11]
* Pka-C1 (124171922): cAMP-dependent protein kinase catalytic subunit 1 isoform X1 [K04345; EC 2.7.11.11]
* p53 (124156387): cellular tumor antigen p53 isoform X1 [K04451]
* 124170825: E3 ubiquitin-protein ligase Siah1-like isoform X1 [K04506; EC 2.3.2.27]
* 124153387: E3 ubiquitin-protein ligase sina-like [K04506; EC 2.3.2.27]
* LOC124169750 (124169750): calcyclin-binding protein [K04507]
* SkpA (124162102): S-phase kinase-associated protein 1 [K03094]
* ebi (124160967): F-box-like/WD repeat-containing protein TBL1XR1-B [K04508]
* slmb (124155385): beta-TrCP [K03362]
* Cul1 (124166114): cullin-1 [K03347]
* Roc1a (124161943): RING-box protein 1A [K03868; EC 2.3.2.32]
* Ror (124166514): tyrosine-protein kinase transmembrane receptor Ror [K05122; EC 2.7.10.1]
* LOC124155582 (124155582): muscle, skeletal receptor tyrosine-protein kinase-like isoform X1 [K05122; EC 2.7.10.1]
* dnt (124154551): tyrosine-protein kinase Dnt [K05128; EC 2.7.10.1]
* 124173960: tyrosine-protein kinase RYK-like [K05128; EC 2.7.10.1]
* Vang (124157572): vang-like protein 2 [K04510]
* LOC124160858 (124160858): inversin-like isoform X1 [K19626]
* DAAM (124153904): disheveled-associated activator of morphogenesis 1 [K04512]
* 124171823: ras-like GTP-binding protein Rho1 isoform X1 [K04513]
* 124160586: ras-like GTP-binding protein Rho1 [K04513]
* Rac1 (124173281): ras-related protein Rac1 [K04392]
* 124161285: ras-like GTP-binding protein RhoL [K04392]
* Mtl (124163529): ras-related C3 botulinum toxin substrate 1 [K04392]
* bsk (124171808): stress-activated protein kinase JNK isoform X1 [K04440; EC 2.7.11.24]
* norpA (124154062): 1-phosphatidylinositol 4,5-bisphosphate phosphodiesterase isoform X1 [K05858; EC 3.1.4.11]
* Plc21C (124158044): 1-phosphatidylinositol 4,5-bisphosphate phosphodiesterase classes I and II [K05858; EC 3.1.4.11]
* CaMKII (124160101): calcium/calmodulin-dependent protein kinase type II delta chain isoform X1 [K04515; EC 2.7.11.17]
* LOC124160228 (124160228): serine/threonine-protein phosphatase 2B catalytic subunit 2-like isoform X1 [K04348; EC 3.1.3.16]
* LOC124153490 (124153490): calcineurin subunit B type 2 [K06268]
* Pkc53E (124168764): calcium-dependent protein kinase C isoform X1 [K02677; EC 2.7.11.13]

This pathway is Wnt signaling pathway - Ischnura elegans (blue-tailed damselfly).
KEGG pathway iel04310
Class: Environmental Information Processing > Signal transduction
